One subsystem of EMBL GEMs Thiothrix nivea DSM 5205, a genome-scale metabolic model of Thiothrix nivea DSM 5205: 28 reactions and 26 genes.
The model file names no subsystems; reactions are grouped by the subsystem or pathway that their identifiers have in BiGG, VMH, KEGG or MetaCyc, so a group may be only a fragment of its pathway.

1. Murein D,D-endopeptidase (murein5px4p) (periplasm)
   H2O + Two disacharide linked murein units, pentapeptide crosslinked tetrapeptide (A2pm->D-ala) (middle of chain) => Two linked disacharide pentapeptide and tetrapeptide murein units (uncrosslinked, middle of chain)  (periplasm)
   Genes: WP_002709692.1

2. Murein D,D-endopeptidase (murein4px4px4p) (periplasm)
   H2O + Three disacharide linked murein units (tetrapeptide crosslinked tetrapeptide (A2pm->D-ala) & tetrapeptide corsslinked tetrapeptide (A2pm->D-ala)) (middle of chain) => Three disacharide linked murein units (tetrapeptide crosslinked tetrapeptide (A2pm->D-ala), one uncrosslinked tetrapaptide) (middle of chain)  (periplasm)
   Genes: WP_002709692.1

3. Murein lytic transglycosylase (murein4px4p4p) (periplasm)
   Three disacharide linked murein units (tetrapeptide crosslinked tetrapeptide (A2pm->D-ala), one uncrosslinked tetrapaptide) (middle of chain) => N-Acetyl-D-glucosamine(anhydrous)N-Acetylmuramyl-tetrapeptide + Two disacharide linked murein units, tetrapeptide corsslinked tetrapeptide (A2pm->D-ala) (middle of chain)  (periplasm)
   Genes: WP_002707781.1 or WP_002708055.1 or WP_002708492.1 or WP_002709106.1 or WP_002709551.1 or WP_002709552.1 or WP_081485787.1

4. N-Acetyl-D-glucosamine(anhydrous)N-Acetylmuramyl-tetrapeptide amidase (periplasm)
   N-Acetyl-D-glucosamine(anhydrous)N-Acetylmuramyl-tetrapeptide + H2O => L-alanine-D-glutamate-meso-2,6-diaminoheptanedioate-D-alanine + N-Acetyl-D-glucosamine(anhydrous)N-Acetylmuramic acid  (periplasm)
   Genes: WP_002708743.1

5. Tetrapeptide (LalaDgluMdapDala) transport via ABC system (periplasm)
   ATP [cytosol] + H2O [cytosol] + L-alanine-D-glutamate-meso-2,6-diaminoheptanedioate-D-alanine [periplasm] => L-alanine-D-glutamate-meso-2,6-diaminoheptanedioate-D-alanine [cytosol] + ADP [cytosol] + H+ [cytosol] + Phosphate [cytosol]
   Genes: WP_002707648.1 and WP_002710270.1 and WP_002710271.1 and WP_002710755.1 and WP_002710807.1

6. UDP-N-acetylmuramate:L-alanyl-gamma-D-glutamyl-meso-diaminopimelate-D-alanine ligase
   L-alanine-D-glutamate-meso-2,6-diaminoheptanedioate-D-alanine + ATP + UDP-N-acetylmuramate => ADP + H+ + Phosphate + UDP-N-acetylmuramoyl-L-alanyl-D-gamma-glutamyl-meso-2,6-diaminopimelate-D-alanine  (cytosol)
   Genes: WP_002709829.1

7. UDP-N-acetylmuramoyl-L-alanyl-D-gamma-glutamyl-meso-2,6-diaminopimelate-D-alanine L,D-carboxypeptidase
   H2O + UDP-N-acetylmuramoyl-L-alanyl-D-gamma-glutamyl-meso-2,6-diaminopimelate-D-alanine => D-Alanine + UDP-N-acetylmuramoyl-L-alanyl-D-gamma-glutamyl-meso-2,6-diaminopimelate  (cytosol)

8. GlcNAc-anhMurNAc transport in via proton symport (periplasm)
   N-Acetyl-D-glucosamine(anhydrous)N-Acetylmuramic acid [periplasm] + H+ [periplasm] => N-Acetyl-D-glucosamine(anhydrous)N-Acetylmuramic acid [cytosol] + H+ [cytosol]
   Genes: WP_002708268.1

9. N-Acetyl-D-glucosamine(anhydrous)N-Acetylmuramyl beta -1,4-N-acetylglucosaminidase
   N-Acetyl-D-glucosamine(anhydrous)N-Acetylmuramic acid + H2O => N-Acetyl-D-glucosamine + 1,6-anhydrous-N-Acetylmuramate  (cytosol)
   Genes: WP_002708958.1 or WP_002710718.1

10. N-acetylglucosamine kinase, EC 2.7.1.59
   N-Acetyl-D-glucosamine + ATP => N-Acetyl-D-glucosamine 6-phosphate + ADP + H+  (cytosol)

11. 1,6-anhydrous-N-Acetylmuramate kinase
   1,6-anhydrous-N-Acetylmuramate + ATP + H2O => N-acetylmuramate 6-phosphate + ADP + H+  (cytosol)

12. GlcNAc-anhMurNAc tetrapeptide transport in via proton symport (periplasm)
   N-Acetyl-D-glucosamine(anhydrous)N-Acetylmuramyl-tetrapeptide [periplasm] + H+ [periplasm] => N-Acetyl-D-glucosamine(anhydrous)N-Acetylmuramyl-tetrapeptide [cytosol] + H+ [cytosol]
   Genes: WP_002708268.1

13. N-Acetyl-D-glucosamine(anhydrous)N-Acetylmuramyl-tetrapeptide amidase
   N-Acetyl-D-glucosamine(anhydrous)N-Acetylmuramyl-tetrapeptide + H2O => L-alanine-D-glutamate-meso-2,6-diaminoheptanedioate-D-alanine + N-Acetyl-D-glucosamine(anhydrous)N-Acetylmuramic acid  (cytosol)
   Genes: WP_002707495.1

14. N-Acetyl-D-glucosamine(anhydrous)N-Acetylmuramyl-tetrapeptide beta -1,4-N-acetylglucosaminidase
   N-Acetyl-D-glucosamine(anhydrous)N-Acetylmuramyl-tetrapeptide + H2O => N-Acetyl-D-glucosamine + 1,6-anhydrous-N-Acetylmuramyl-tetrapeptide  (cytosol)
   Genes: WP_002708958.1 or WP_002710718.1

15. Anhydrous-N-Acetylmuramyl-tetrapeptide amidase
   1,6-anhydrous-N-Acetylmuramyl-tetrapeptide + H2O => L-alanine-D-glutamate-meso-2,6-diaminoheptanedioate-D-alanine + 1,6-anhydrous-N-Acetylmuramate  (cytosol)
   Genes: WP_002707495.1

16. Murein D,D-endopeptidase (murein4px4p) (periplasm)
   H2O + Two disacharide linked murein units, tetrapeptide corsslinked tetrapeptide (A2pm->D-ala) (middle of chain) => Two linked disacharide tetrapeptide murein units (uncrosslinked, middle of chain)  (periplasm)
   Genes: WP_002709692.1

17. Murein lytic transglycosylase (murein4p4p) (periplasm)
   Two linked disacharide tetrapeptide murein units (uncrosslinked, middle of chain) => 2 N-Acetyl-D-glucosamine(anhydrous)N-Acetylmuramyl-tetrapeptide  (periplasm)
   Genes: WP_002707781.1 or WP_002708055.1 or WP_002708492.1 or WP_002709106.1 or WP_002709551.1 or WP_002709552.1 or WP_081485787.1

18. Murein L,D-endopeptidase (murein3px3p) (periplasm)
   H2O + Two disacharide linked murein units, tripeptide crosslinked tripeptide (A2pm->A2pm) (middle of chain) => Two linked disacharide tripeptide murein units (uncrosslinked, middle of chain)  (periplasm)
   Genes: WP_002707407.1 or WP_002708134.1 or WP_002708135.1 or WP_002708516.1 or WP_002708588.1 or WP_002709811.1 or WP_050988043.1

19. Murein lytic transglycosylase (murein3p3p) (periplasm)
   Two linked disacharide tripeptide murein units (uncrosslinked, middle of chain) => 2 N-Acetyl-D-glucosamine(anhydrous)N-Acetylmuramyl-tripeptide  (periplasm)
   Genes: WP_002707781.1 or WP_002708055.1 or WP_002708492.1 or WP_002709106.1 or WP_002709551.1 or WP_002709552.1 or WP_081485787.1

20. N-Acetyl-D-glucosamine(anhydrous)N-Acetylmuramyl-tripeptide amidase (periplasm)
   N-Acetyl-D-glucosamine(anhydrous)N-Acetylmuramyl-tripeptide + H2O => L-alanine-D-glutamate-meso-2,6-diaminoheptanedioate + N-Acetyl-D-glucosamine(anhydrous)N-Acetylmuramic acid  (periplasm)
   Genes: WP_002708743.1

21. Tripeptide (LalaDgluMdap) transport via ABC system (periplasm)
   ATP [cytosol] + H2O [cytosol] + L-alanine-D-glutamate-meso-2,6-diaminoheptanedioate [periplasm] => L-alanine-D-glutamate-meso-2,6-diaminoheptanedioate [cytosol] + ADP [cytosol] + H+ [cytosol] + Phosphate [cytosol]
   Genes: WP_002707648.1 and WP_002710270.1 and WP_002710271.1 and WP_002710755.1 and WP_002710807.1

22. UDP-N-acetylmuramate:L-alanyl-gamma-D-glutamyl-meso-diaminopimelate ligase
   L-alanine-D-glutamate-meso-2,6-diaminoheptanedioate + ATP + UDP-N-acetylmuramate => ADP + H+ + Phosphate + UDP-N-acetylmuramoyl-L-alanyl-D-gamma-glutamyl-meso-2,6-diaminopimelate  (cytosol)
   Genes: WP_002709829.1

23. GlcNAc-anhMurNAc tripeptide transport in via proton symport (periplasm)
   N-Acetyl-D-glucosamine(anhydrous)N-Acetylmuramyl-tripeptide [periplasm] + H+ [periplasm] => N-Acetyl-D-glucosamine(anhydrous)N-Acetylmuramyl-tripeptide [cytosol] + H+ [cytosol]
   Genes: WP_002708268.1

24. N-Acetyl-D-glucosamine(anhydrous)N-Acetylmuramyl-tripeptide amidase
   N-Acetyl-D-glucosamine(anhydrous)N-Acetylmuramyl-tripeptide + H2O => L-alanine-D-glutamate-meso-2,6-diaminoheptanedioate + N-Acetyl-D-glucosamine(anhydrous)N-Acetylmuramic acid  (cytosol)
   Genes: WP_002707495.1

25. N-Acetyl-D-glucosamine(anhydrous)N-Acetylmuramyl-tripeptide beta -1,4-N-acetylglucosaminidase
   N-Acetyl-D-glucosamine(anhydrous)N-Acetylmuramyl-tripeptide + H2O => N-Acetyl-D-glucosamine + 1,6-anhydrous-N-Acetylmuramyl-tripeptide  (cytosol)
   Genes: WP_002708958.1 or WP_002710718.1

26. Anhydrous-N-Acetylmuramyl-tripeptide amidase
   1,6-anhydrous-N-Acetylmuramyl-tripeptide + H2O => L-alanine-D-glutamate-meso-2,6-diaminoheptanedioate + 1,6-anhydrous-N-Acetylmuramate  (cytosol)
   Genes: WP_002707495.1

27. Murein L,D-endopeptidase (murein5px3p) (periplasm)
   H2O + Two disacharide linked murein units, pentapeptide corsslinked tripeptide (A2pm->A2pm) (middle of chain) => Two linked disacharide pentapeptide and tripeptide murein units (uncrosslinked, middle of chain)  (periplasm)
   Genes: WP_002707407.1 or WP_002708134.1 or WP_002708135.1 or WP_002708516.1 or WP_002708588.1 or WP_002709811.1 or WP_050988043.1

28. Murein lytic transglycosylase (murein4p3p) (periplasm)
   Two linked disacharide tetrapeptide and tripeptide murein units (uncrosslinked, middle of chain) => N-Acetyl-D-glucosamine(anhydrous)N-Acetylmuramyl-tripeptide + N-Acetyl-D-glucosamine(anhydrous)N-Acetylmuramyl-tetrapeptide  (periplasm)
   Genes: WP_002707781.1 or WP_002708055.1 or WP_002708492.1 or WP_002709106.1 or WP_002709551.1 or WP_002709552.1 or WP_081485787.1

Genes: WP_002707648.1, WP_002710270.1, WP_002710271.1, WP_002710755.1, WP_002710807.1, WP_002707495.1, WP_002708743.1, WP_002708958.1, WP_002710718.1, WP_002708268.1, WP_002709692.1, WP_002707407.1, WP_002708134.1, WP_002708135.1, WP_002708516.1, WP_002708588.1, WP_002709811.1, WP_050988043.1, WP_002707781.1, WP_002708055.1, WP_002708492.1, WP_002709106.1, WP_002709551.1, WP_002709552.1, WP_081485787.1, WP_002709829.1

Subsystem: Murein Recycling